Organism: Chlamydomonas reinhardtii
Source: MapMan bin assignment (MapMan 3, JGI v5.5)

Alanine (2):
CHLRE_06g284700v5, CHLRE_16g650700v5

Aspartate (4):
- CHLRE_02g097900v5 (uncharacterized protein)
- CHLRE_02g147302v5 (uncharacterized protein)
- CHLRE_06g257950v5 (uncharacterized protein)
- CHLRE_09g387726v5 (uncharacterized protein)

MapMan bin: amino acid metabolism > synthesis > central amino acid metabolism
Identifier: 13.1.1
Parent bin: amino acid metabolism > synthesis
Child terms with annotated genes: amino acid metabolism > synthesis > central amino acid metabolism > alanine (2); amino acid metabolism > synthesis > central amino acid metabolism > aspartate (4)
